Styrene degradation - Stenomitos frigidus
KEGG pathway sfri00643
Organism: Stenomitos frigidus (Prokaryotes > Bacteria > Cyanobacteriota > Stenomitos)
Derived from the reference map by orthology, which does not show that the pathway is active here.
Only part of this genome's gene assignments is listed here.
Class: Metabolism > Xenobiotics biodegradation and metabolism

## Reactions
Acrylonitrile => Acrylamide. Acrylamide <=> Acrylonitrile + H2O (R05379, EC 4.2.1.84). Catalysed by nitrile hydratase subunit alpha: nthA (RBJ76_03640); nitrile hydratase subunit beta: nthB (RBJ76_03645).
Phenylacetonitrile => 2-Phenylacetamide. Phenylacetonitrile + H2O <=> 2-Phenylacetamide (R07854, EC 4.2.1.84). Catalysed by nitrile hydratase subunit alpha: nthA; nitrile hydratase subunit beta: nthB.
